UMP biosynthesis via salvage pathway in Heliomicrobium undosum

Class: Pyrimidine metabolism. Proteins placed by automatic annotation (unreviewed entries).

Sub-pathway: UMP from uracil
Step 1 of 1: uracil phosphoribosyltransferase (EC 2.4.2.9). Genes: upp (GTO91_13670, A0A845L2F5)
  UMP + diphosphate = 5-phospho-alpha-D-ribose 1-diphosphate + uracil [RHEA:13017]
